Ectoine biosynthesis in Shimazuella alba

Class: Amine and polyamine biosynthesis. Proteins placed by automatic annotation (unreviewed entries).

Sub-pathway: L-ectoine from L-aspartate 4-semialdehyde
Step 1 of 3: diaminobutyrate--2-oxoglutarate transaminase (EC 2.6.1.76). Genes: GSM42_15925 (A0A6I4VZM0)
  L-2,4-diaminobutanoate + 2-oxoglutarate = L-aspartate 4-semialdehyde + L-glutamate [RHEA:11160]
